Chromatin organisation > post-translational histone modification > histone deacetylation > HD1 histone deacetylase family > class-I histone deacetylase activities > histone deacetylase (HDA8)
Cenchrus purpureus, MapMan bin assignment (PLAZA 5.0)

Identifier: 12.3.2.1.1.3
Parent bin: Chromatin organisation > post-translational histone modification > histone deacetylation > HD1 histone deacetylase family > class-I histone deacetylase activities

Genes assigned to this bin (14):
GWHGAORA038078 GWHGAORA015834 GWHGAORA058847 GWHGAORA032578 GWHGAORA023109 GWHGAORA062288 GWHGAORA003132 GWHGAORA052793 GWHGAORA061569 GWHGAORA056850 GWHGAORA015862 GWHGAORA029659 GWHGAORA002454 GWHGAORA043777
